Methionine Metabolism in Okibacterium fritillariae VKM Ac 2059
Subsystem of EMBL GEMs Okibacterium fritillariae VKM Ac 2059, a genome-scale metabolic model of Okibacterium fritillariae VKM Ac 2059. It holds 16 reactions and 11 genes.
The model file names no subsystems; reactions are grouped by the subsystem or pathway that their identifiers have in BiGG, VMH, KEGG or MetaCyc, so a group may be only a fragment of its pathway.

- Acetyl-CoA + L-Homoserine ⇌ Coenzyme A + O Acetyl L homoserine in the cytosol. Homoserine O trans acetylase (EC 2.3.1.31), encoded by WP_079727127.1 or WP_079728317.1.
- Hydrogen sulfide + O Acetyl L homoserine → Acetate + H+ + L-Homocysteine in the cytosol. O acetylhomoserine  thiol  lyase (EC 2.5.1.49), encoded by WP_077055339.1 or WP_079727127.1.
- S-Adenosyl-L-homocysteine + H2O ⇌ Adenosine + L-Homocysteine in the cytosol. Adenosylhomocysteinase (EC 3.3.1.1), encoded by WP_077055310.1.
- L-Homocysteine + L-Serine → L-Cystathionine + H2O in the cytosol. Cystathionine beta synthase (EC 4.2.1.22), encoded by WP_079727906.1.
- L-Cystathionine + H2O → L-Homocysteine + Ammonium + Pyruvate in the cytosol. Cystathionine b-lyase (EC 4.4.1.8), encoded by WP_077055339.1.
- S-Adenosyl-L-methionine + L-Homocysteine → S-Adenosyl-L-homocysteine + H+ + L-Methionine in the cytosol. Homocysteine S-methyltransferase (EC 2.1.1.10), encoded by WP_079726664.1.
- S-Adenosyl-L-methionine + Cytosine ⇌ S-Adenosyl-L-homocysteine + H+ + 5-Methylcytosine in the cytosol. Cytosine 5 methyltransferase (EC 2.1.1.37), no gene assigned.
- ATP + H2O + L-Methionine → S-Adenosyl-L-methionine + Phosphate + Diphosphate in the cytosol. Methionine adenosyltransferase (EC 2.5.1.6), encoded by WP_077053220.1.
- Hydrogen peroxide + L-Methionine → H2O + L-Methionine Sulfoxide in the cytosol. Methionine oxidation (spontaneous), spontaneous (no gene).
- L-Methionine Sulfoxide + Reduced thioredoxin → H2O + L-Methionine + Oxidized thioredoxin in the cytosol. L-methionine-S-oxide reductase (EC 1.8.4.14), encoded by WP_079727395.1 or (WP_077054629.1 and WP_079727395.1) or (WP_079727370.1 and WP_079727395.1).
- Hydrogen peroxide + L-Methionine → H2O + L-methionine-R-sulfoxide in the cytosol. Methionine oxidation 2 (spontaneous), spontaneous (no gene).
- L-methionine-R-sulfoxide + Reduced thioredoxin → H2O + L-Methionine + Oxidized thioredoxin in the cytosol. L-methionine-R-sulfoxide reductase (EC 1.8.4.14), encoded by WP_077053725.1 or WP_079727395.1 or (WP_077053725.1 and WP_077054629.1) or (WP_077053725.1 and WP_079727370.1).
- 5-Methyltetrahydrofolate + L-Homocysteine → H+ + L-Methionine + 5,6,7,8-Tetrahydrofolate in the cytosol. Methionine synthase (EC 2.1.1.13), no gene assigned.
- L-Homoserine + Succinyl-CoA → Coenzyme A + O-Succinyl-L-homoserine in the cytosol. Homoserine O-succinyltransferase (EC 2.3.1.46), no gene assigned.
- L-Cysteine + O-Succinyl-L-homoserine → L-Cystathionine + H+ + Succinate in the cytosol. O-succinylhomoserine lyase (L-cysteine) (EC 2.5.1.48), encoded by WP_079727127.1.
- Hydrogen sulfide + O-Succinyl-L-homoserine → H+ + L-Homocysteine + Succinate in the cytosol. O-succinylhomoserine lyase (H2S) (EC 2.5.1.48), encoded by WP_079727127.1.

Genes: WP_077055310.1, WP_077055339.1, WP_079727127.1, WP_079727906.1, WP_079726664.1, WP_079728317.1, WP_077053220.1, WP_079727395.1, WP_077054629.1, WP_079727370.1, WP_077053725.1